A KEGG organism pathway
Organism: Streptomyces bathyalis (Prokaryotes > Bacteria > Actinomycetota > Streptomyces)
Genes are placed on KEGG's reference pathway by orthology. The organism may not use every step.

## Genes
  G4Z16_14165: Ku protein [K10979]
  G4Z16_22935: Ku protein [K10979]
  G4Z16_24350: Ku protein [K10979]
  G4Z16_03295: ATP-dependent DNA ligase [K01971; EC 6.5.1.1]
  G4Z16_24345: ATP-dependent DNA ligase [K01971; EC 6.5.1.1]

This pathway is Non-homologous end-joining - Streptomyces bathyalis.
KEGG pathway sbat03450
Class: Genetic Information Processing > Replication and repair
